# Candidatus Pelagibacter sp. IMCC9063

Carbohydrate-active enzymes of this genome, by CAZy family (locus or protein name [GenBank protein]).
Taxonomy ID: 1002672
Lineage: cellular organisms; Bacteria; Pseudomonadati; Pseudomonadota; Alphaproteobacteria; Candidatus Pelagibacterales; Candidatus Pelagibacteraceae; Candidatus Pelagibacter; unclassified Candidatus Pelagibacter
Glycoside Hydrolases (GH) in 6 proteins; GlycosylTransferases (GT) in 24 proteins; Carbohydrate Esterases (CE) in 1 proteins

GH3
  SAR11G3_01097 [AEA81572.1]
GH5
  SAR11G3_00011 [AEA80486.1]
GH23
  SAR11G3_01177 [AEA81652.1]
GH73
  SAR11G3_00355 [AEA80830.1]
GH103
  SAR11G3_01109 [AEA81584.1]
GHnc
  SAR11G3_00301 [AEA80776.1]
GT2
  SAR11G3_00031 [AEA80506.1]
  SAR11G3_00034 [AEA80509.1]
  SAR11G3_00043 [AEA80518.1]
  SAR11G3_00581 [AEA81056.1]
  SAR11G3_00899 [AEA81374.1]
  SAR11G3_00059 [AEA80534.1]
  SAR11G3_00070 [AEA80545.1]
  SAR11G3_00099 [AEA80574.1]
  SAR11G3_00617 [AEA81092.1]
  SAR11G3_01291 (fragment) [AEA81766.1]
GT4
  SAR11G3_00073 [AEA80548.1]
  SAR11G3_00606 [AEA81081.1]
  SAR11G3_01144 [AEA81619.1]
  SAR11G3_00064 (fragment) [AEA80539.1]
  SAR11G3_01351 [AEA81826.1]
GT9
  SAR11G3_00283 [AEA80758.1]
  SAR11G3_01353 [AEA81828.1]
  SAR11G3_00907 [AEA81382.1]
GT19
  SAR11G3_01046 (fragment) [AEA81521.1]
GT28
  SAR11G3_00760 [AEA81235.1]
GT30
  SAR11G3_00661 [AEA81136.1]
GT51
  SAR11G3_01334 [AEA81809.1]
GT119
  SAR11G3_00023 [AEA80498.1]
GTnc
  SAR11G3_00900 [AEA81375.1]
CE11
  SAR11G3_00766 [AEA81241.1]